Organism: Eragrostis curvula
Source: MapMan bin assignment (PLAZA 5.0)

Genes assigned to this bin (3):
- EJB05_18069
- EJB05_02690
- EJB05_02693

MapMan bin: Redox homeostasis > ascorbate-based redox regulation > ascorbate metabolism > L-galactose biosynthesis pathway > GDP-L-galactose phosphorylase (VTC2/5)
Identifier: 10.5.6.1.5
Parent bin: Redox homeostasis > ascorbate-based redox regulation > ascorbate metabolism > L-galactose biosynthesis pathway
